One subsystem of EMBL GEMs Leeuwenhoekiella marinoflava DSM 3653, a genome-scale metabolic model of Leeuwenhoekiella marinoflava DSM 3653: 34 reactions and 24 genes.
The model file names no subsystems; reactions are grouped by the subsystem or pathway that their identifiers have in BiGG, VMH, KEGG or MetaCyc, so a group may be only a fragment of its pathway.

reaction | equation | compartment | EC | gene rule | PMID
Acetaldehyde reversible transport | Acetaldehyde [extracellular space] <=> Acetaldehyde [cytosol] | several | - | none (spontaneous) | -
L alanine reversible transport via proton symport | L-Alanine [extracellular space] + H+ [extracellular space] <=> L-Alanine [cytosol] + H+ [cytosol] | several | - | WP_073097139.1 | -
Alanine-Sodium symporter | L-Alanine [extracellular space] + Sodium [extracellular space] => L-Alanine [cytosol] + Sodium [cytosol] | several | - | WP_073097139.1 | -
D arabinose reversible transport | D Arabinose [extracellular space] <=> D Arabinose [cytosol] | several | - | - | -
Choline transport via proton symport | Choline [extracellular space] + H+ [extracellular space] <=> Choline [cytosol] + H+ [cytosol] | several | - | WP_073099119.1 | -
CO2 transporter via diffusion | CO2 [extracellular space] <=> CO2 [cytosol] | several | - | none (spontaneous) | -
Deoxyadenosine transport in via proton symport | Deoxyadenosine [extracellular space] + H+ [extracellular space] => Deoxyadenosine [cytosol] + H+ [cytosol] | several | - | WP_073098570.1 | -
Deoxycytidine transport in via proton symport | Deoxycytidine [extracellular space] + H+ [extracellular space] => Deoxycytidine [cytosol] + H+ [cytosol] | several | - | WP_073098570.1 | -
Deoxyuridine transport in via proton symport | Deoxyuridine [extracellular space] + H+ [extracellular space] => Deoxyuridine [cytosol] + H+ [cytosol] | several | - | WP_073098570.1 | -
L-fucose transport via proton symport | L-Fucose [extracellular space] + H+ [extracellular space] <=> L-Fucose [cytosol] + H+ [cytosol] | several | - | WP_073098167.1 | -
D-glucose transport in via proton symport | D-Glucose [extracellular space] + H+ [extracellular space] => D-Glucose [cytosol] + H+ [cytosol] | several | - | WP_073098932.1 or WP_073101031.1 | -
Glyceraldehyde facilitated diffusion | D-Glyceraldehyde [extracellular space] <=> D-Glyceraldehyde [cytosol] | several | - | WP_073100236.1 | -
Glycolate transport via proton symport, reversible | Glycolate [extracellular space] + H+ [extracellular space] <=> Glycolate [cytosol] + H+ [cytosol] | several | - | - | -
Glycerol transport via channel | Glycerol [cytosol] <=> Glycerol [extracellular space] | several | - | WP_073100236.1 | -
Glycine reversible transport via proton symport | Glycine [extracellular space] + H+ [extracellular space] <=> Glycine [cytosol] + H+ [cytosol] | several | - | WP_073097139.1 | -
H2O transport via diffusion | H2O [extracellular space] <=> H2O [cytosol] | several | - | none (spontaneous) | -
H2St | Hydrogen sulfide [extracellular space] <=> Hydrogen sulfide [cytosol] | several | - | none (spontaneous) | -
Potassium reversible transport  via proton symport | H+ [extracellular space] + Potassium [extracellular space] => H+ [cytosol] + Potassium [cytosol] | several | - | WP_073097910.1 or WP_073099903.1 or (WP_073097910.1 and WP_073100239.1) or (WP_073097912.1 and WP_073100238.1) | -
Lactose transport via proton symport | H+ [extracellular space] + Lactose [extracellular space] <=> H+ [cytosol] + Lactose [cytosol] | several | - | - | -
Melibiose transport in via symport | H+ [extracellular space] + Melibiose [extracellular space] => H+ [cytosol] + Melibiose [cytosol] | several | - | - | -
Sodium proton antiporter  HNA is 11 | Sodium [cytosol] + H+ [extracellular space] => H+ [cytosol] + Sodium [extracellular space] | several | - | WP_073098991.1 or WP_073099351.1 or WP_073100948.1 | -
Sodium proton antiporter (H:NA is 1.5) | 2 Sodium [cytosol] + 3 H+ [extracellular space] => 3 H+ [cytosol] + 2 Sodium [extracellular space] | several | - | WP_073098726.1 | -
Ammonia reversible transport | Ammonium [extracellular space] <=> Ammonium [cytosol] | several | - | WP_073097728.1 (can also be spontaneous) | -
O2 transport  diffusion | O2 [extracellular space] <=> O2 [cytosol] | several | - | none (spontaneous) | -
Phosphate reversible transport via symport | H+ [extracellular space] + Phosphate [extracellular space] <=> H+ [cytosol] + Phosphate [cytosol] | several | - | WP_073099887.1 | -
Pantothenate sodium symporter | Sodium [extracellular space] + (R)-Pantothenate [extracellular space] <=> Sodium [cytosol] + (R)-Pantothenate [cytosol] | several | - | WP_073099748.1 | -
L proline reversible transport via proton symport | H+ [extracellular space] + L-Proline [extracellular space] <=> H+ [cytosol] + L-Proline [cytosol] | several | - | WP_073099867.1 or WP_073101173.1 | -
Na+/Proline-L symporter | Sodium [extracellular space] + L-Proline [extracellular space] => Sodium [cytosol] + L-Proline [cytosol] | several | - | WP_073099748.1 | -
Putrescine/ornithine antiporter | Ornithine [cytosol] + Putrescine [extracellular space] <=> Putrescine [cytosol] + Ornithine [extracellular space] | several | - | WP_034886832.1 | -
SO4t4 2 | 2 Sodium [extracellular space] + Sulfate [extracellular space] => 2 Sodium [cytosol] + Sulfate [cytosol] | several | - | WP_073097286.1 | -
Spermidine transport out via proton antiport | Spermidine [cytosol] + H+ [extracellular space] => H+ [cytosol] + Spermidine [extracellular space] | several | - | WP_034886802.1 | -
Thiamine transport in via proton symport | H+ [extracellular space] + Thiamin [extracellular space] => H+ [cytosol] + Thiamin [cytosol] | several | - | - | -
Urea transport via facilitate diffusion | Urea [extracellular space] <=> Urea [cytosol] | several | - | WP_073100236.1 | -
Uridine transport in via proton symport | H+ [extracellular space] + Uridine [extracellular space] => H+ [cytosol] + Uridine [cytosol] | several | - | WP_073098570.1 | -

Subsystem: Transport, extracellular